AGORA2 Enterococcus faecalis ERR2221341: Arginine and proline metabolism
Organism: Enterococcus faecalis ERR2221341
14 reactions and 17 genes.

reaction | equation | compartment | EC | gene rule | PMID
5-deoxyadenosine nuclosidase | 5-Deoxyadenosine + H2O → 5-deoxyribose + Adenine | cytosol | - | - | -
Adenosylmethionine Decarboxylase | S-Adenosyl-L-methionine + H+ → S-Adenosylmethioninamine + CO2 | cytosol | 4.1.1.50 | - | -
Agmantine deiminase | agmatinium(2+) + H2O → N-Carbamoylputrescine + Ammonium | cytosol | 3.5.3.12 | ERR2221341.contigs.RAST.CDS.12 | -
Arginine deiminase | L-arginine + H2O → L-citrulline + Ammonium | cytosol | 3.5.3.6 | ERR2221341.contigs.RAST.CDS.1083 | -
Carbamate kinase | ATP + CO2 + Ammonium ⇌ ADP + Carbamoyl phosphate + 2 H+ | cytosol | 2.7.2.2 | ERR2221341.contigs.RAST.CDS.13 or ERR2221341.contigs.RAST.CDS.488 or ERR2221341.contigs.RAST.CDS.1081 or ERR2221341.contigs.RAST.CDS.1507 | -
L-Erythro-4-Hydroxyglutamate:2-Oxoglutarate Aminotransferase | 2-Oxoglutarate + erythro-4-hydroxy-L-glutamate(1-) → 4-hydroxy-2-oxoglutarate(2-) + L-glutamate | cytosol | 2.6.1.1 | ERR2221341.contigs.RAST.CDS.1072 or ERR2221341.contigs.RAST.CDS.1656 or ERR2221341.contigs.RAST.CDS.259 | -
2-dehydro-3-deoxy-phosphogluconate aldolase | 4-hydroxy-2-oxoglutarate(2-) ⇌ glyoxylate + Pyruvate | cytosol | 4.1.2.14 | (ERR2221341.contigs.RAST.CDS.1242 or ERR2221341.contigs.RAST.CDS.911) and (ERR2221341.contigs.RAST.CDS.1242 or ERR2221341.contigs.RAST.CDS.911) | -
glutamate 5-kinase | ATP + L-glutamate → ADP + L-Glutamate 5-phosphate | cytosol | 2.7.2.11 | ERR2221341.contigs.RAST.CDS.1139 | -
Glutamate-5-semialdehyde dehydrogenase, reversible | L-Glutamate 5-phosphate + H+ + NADPH ⇌ L-Glutamate 5-semialdehyde + NADP+ + phosphate | cytosol | 1.2.1.41 | ERR2221341.contigs.RAST.CDS.1140 | -
methylthioadenosine nucleosidase | 5-Methylthioadenosine + H2O → 5-Methylthio-D-ribose + Adenine | cytosol | 3.2.2.16 | ERR2221341.contigs.RAST.CDS.1401 and ERR2221341.contigs.RAST.CDS.1401 | -
ornithine cyclodeaminase | Ornithine → Ammonium + L-proline | cytosol | 4.3.1.12 | ERR2221341.contigs.RAST.CDS.1071 | -
L-ProlineNADP+ 5-oxidoreductase | NADP+ + L-proline ⇌ 1-Pyrroline-5-carboxylate + 2 H+ + NADPH | cytosol | 1.5.1.2 | ERR2221341.contigs.RAST.CDS.438 or ERR2221341.contigs.RAST.CDS.1616 | -
L-ProlineNAD+ 5-Oxidoreductase | NAD+ + L-proline → 1-Pyrroline-5-carboxylate + 2 H+ + NADH | cytosol | 1.5.1.2, 1.5.99.8 | ERR2221341.contigs.RAST.CDS.438 or ERR2221341.contigs.RAST.CDS.1616 | -
ornithine transaminase | 2-Oxoglutarate + Ornithine → L-Glutamate 5-semialdehyde + L-glutamate | cytosol | 2.6.1.13 | - | -